Aminoacyl-tRNA synthetases in Dehalobacter CF

Genome GCF_000305815.1 (Clostridia); 23 of 26 orthologous groups present.

- AlaS, Alanyl-tRNA synthetase (COG0013; EC 6.1.1.7): DCF50_RS02295 (WP_015042473.1, 877 aa)
  tRNA(Ala) + L-alanine + ATP = L-alanyl-tRNA(Ala) + AMP + diphosphate
- AsnS, Aspartyl/asparaginyl-tRNA synthetase (COG0017; EC 6.1.1.22): DCF50_RS14350 (WP_015044944.1, 463 aa)
  tRNA(Asn) + L-asparagine + ATP = L-asparaginyl-tRNA(Asn) + AMP + diphosphate + H(+)
- ArgS, Arginyl-tRNA synthetase (COG0018; EC 6.1.1.19): DCF50_RS14325 (WP_015044939.1, 561 aa)
  tRNA(Arg) + L-arginine + ATP = L-arginyl-tRNA(Arg) + AMP + diphosphate
- AspS, Aspartyl-tRNA synthetase (COG0173; EC 6.1.1.12): DCF50_RS04405 (WP_193352137.1, 595 aa)
  tRNA(Asp) + L-aspartate + ATP = L-aspartyl-tRNA(Asp) + AMP + diphosphate
- CysS, Cysteinyl-tRNA synthetase (COG0215; EC 6.1.1.16): DCF50_RS09410 (WP_015043969.1, 487 aa)
  tRNA(Cys) + L-cysteine + ATP = L-cysteinyl-tRNA(Cys) + AMP + diphosphate
- GatA, Asp-tRNAAsn/Glu-tRNAGln amidotransferase A subunit or related amidase (COG0154; EC 6.3.5.7): DCF50_RS06930 (WP_015043468.1, 487 aa)
  L-glutamyl-tRNA(Gln) + L-glutamine + ATP + H2O = L-glutaminyl-tRNA(Gln) + L-glutamate + ADP + phosphate + H(+)
- GatB, Asp-tRNAAsn/Glu-tRNAGln amidotransferase B subunit (COG0064): DCF50_RS06925 (WP_015043467.1, 483 aa)
- GatC, Asp-tRNAAsn/Glu-tRNAGln amidotransferase C subunit (COG0721): DCF50_RS06935 (WP_015043469.1, 94 aa)
- GlyS, Glycyl-tRNA synthetase beta subunit (COG0751; EC 6.1.1.14): DCF50_RS12550 (WP_015044577.1, 690 aa)
  tRNA(Gly) + glycine + ATP = glycyl-tRNA(Gly) + AMP + diphosphate
- GlyQ, Glycyl-tRNA synthetase alpha subunit (COG0752; EC 6.1.1.14): DCF50_RS12555 (WP_015044578.1, 292 aa)
  tRNA(Gly) + glycine + ATP = glycyl-tRNA(Gly) + AMP + diphosphate
- HisS, Histidyl-tRNA synthetase (COG0124; EC 6.1.1.21): DCF50_RS04410 (WP_015042906.1, 423 aa)
  tRNA(His) + L-histidine + ATP = L-histidyl-tRNA(His) + AMP + diphosphate + H(+)
- IleS, Isoleucyl-tRNA synthetase (COG0060; EC 6.1.1.5): DCF50_RS12705 (WP_015044606.1, 1033 aa)
  tRNA(Ile) + L-isoleucine + ATP = L-isoleucyl-tRNA(Ile) + AMP + diphosphate
- LeuS, Leucyl-tRNA synthetase (COG0495; EC 6.1.1.4): DCF50_RS12785 (WP_015044622.1, 830 aa)
  tRNA(Leu) + L-leucine + ATP = L-leucyl-tRNA(Leu) + AMP + diphosphate
- LysU, Lysyl-tRNA synthetase (class II) (COG1190; EC 6.1.1.6): DCF50_RS01780 (WP_015042367.1, 489 aa)
  tRNA(Lys) + L-lysine + ATP = L-lysyl-tRNA(Lys) + AMP + diphosphate
- MetG, Methionyl-tRNA synthetase (COG0143; EC 6.1.1.10): DCF50_RS01395 (WP_015045096.1, 665 aa)
  tRNA(Met) + L-methionine + ATP = L-methionyl-tRNA(Met) + AMP + diphosphate
- PheS, Phenylalanyl-tRNA synthetase alpha subunit (COG0016; EC 6.1.1.20): DCF50_RS09755 (WP_015044025.1, 340 aa)
  tRNA(Phe) + L-phenylalanine + ATP = L-phenylalanyl-tRNA(Phe) + AMP + diphosphate + H(+)
- PheT, Phenylalanyl-tRNA synthetase beta subunit (COG0072; EC 6.1.1.20): DCF50_RS09750 (WP_015044024.1, 803 aa)
  tRNA(Phe) + L-phenylalanine + ATP = L-phenylalanyl-tRNA(Phe) + AMP + diphosphate + H(+)
- ProS, Prolyl-tRNA synthetase (COG0442; EC 6.1.1.15): DCF50_RS10370 (WP_015044127.1, 574 aa)
  tRNA(Pro) + L-proline + ATP = L-prolyl-tRNA(Pro) + AMP + diphosphate
- SerS, Seryl-tRNA synthetase (COG0172; EC 6.1.1.11): DCF50_RS00045 (WP_015042084.1, 421 aa)
  (1) tRNA(Ser) + L-serine + ATP = L-seryl-tRNA(Ser) + AMP + diphosphate + H(+). (2) tRNA(Sec) + L-serine + ATP = L-seryl-tRNA(Sec) + AMP + diphosphate + H(+)
- TrpS, Tryptophanyl-tRNA synthetase (COG0180; EC 6.1.1.2): DCF50_RS02805 (WP_015042583.1, 324 aa)
  tRNA(Trp) + L-tryptophan + ATP = L-tryptophyl-tRNA(Trp) + AMP + diphosphate + H(+)
- TyrS, Tyrosyl-tRNA synthetase (COG0162; EC 6.1.1.1): DCF50_RS09575 (WP_015043996.1, 423 aa)
  tRNA(Tyr) + L-tyrosine + ATP = L-tyrosyl-tRNA(Tyr) + AMP + diphosphate + H(+)
- ThrS, Threonyl-tRNA synthetase (COG0441; EC 6.1.1.3): DCF50_RS09795 (WP_015044033.1, 641 aa)
  tRNA(Thr) + L-threonine + ATP = L-threonyl-tRNA(Thr) + AMP + diphosphate + H(+)
- ValS, Valyl-tRNA synthetase (COG0525; EC 6.1.1.9): DCF50_RS12945 (WP_015044654.1, 891 aa)
  tRNA(Val) + L-valine + ATP = L-valyl-tRNA(Val) + AMP + diphosphate
Not found in this genome: GRS1 (COG0423), LysS (COG1384), SepRS (COG2024)
